Vesicle trafficking > post-Golgi trafficking > target membrane fusion > membrane fusion complexes > Qb-type SNARE components > Sec20-group component
Lupinus albus, MapMan bin assignment (PLAZA 5.0)

Identifier: 22.3.5.1.2.5
Parent bin: Vesicle trafficking > post-Golgi trafficking > target membrane fusion > membrane fusion complexes > Qb-type SNARE components

Genes assigned to this bin (1):
- Lalb_Chr06g0169571
